A KEGG organism pathway
Organism: Hwangdonia lutea (Prokaryotes > Bacteria > Bacteroidota > Hwangdonia)
The steps and any description are KEGG's general ones. This genome's genes are matched to them by orthology.
Only part of this genome's gene assignments is listed here.

[Reaction sequence 1 (genes listed for only part of it)]
Step 1: 5-Phospho-alpha-D-ribose 1-diphosphate + L-Glutamine => 5-Phosphoribosylamine. Reaction R01072.
Step 2: 5-Phosphoribosylamine => 5'-Phosphoribosylglycinamide. ATP + 5-Phosphoribosylamine + Glycine <=> ADP + Orthophosphate + 5'-Phosphoribosylglycinamide (R04144, EC 6.3.4.13). Catalysed by phosphoribosylamine---glycine ligase: purD (RNZ46_07265).
Step 3: 5'-Phosphoribosylglycinamide => 5'-Phosphoribosyl-N-formylglycinamide. 10-Formyltetrahydrofolate + 5'-Phosphoribosylglycinamide <=> Tetrahydrofolate + 5'-Phosphoribosyl-N-formylglycinamide (R04325, EC 2.1.2.2). Catalysed by phosphoribosylglycinamide formyltransferase 1: RNZ46_05990.
Step 4: 5'-Phosphoribosyl-N-formylglycinamide => 2-(Formamido)-N1-(5'-phosphoribosyl)acetamidine. ATP + 5'-Phosphoribosyl-N-formylglycinamide + L-Glutamine + H2O <=> ADP + Orthophosphate + 2-(Formamido)-N1-(5'-phosphoribosyl)acetamidine + L-Glutamate (R04463, EC 6.3.5.3). Catalysed by phosphoribosylformylglycinamidine synthase: purL (RNZ46_02940).
Step 5: 2-(Formamido)-N1-(5'-phosphoribosyl)acetamidine => Aminoimidazole ribotide. Reaction R04208.
Step 6: Aminoimidazole ribotide => 5-Carboxyamino-1-(5-phospho-D-ribosyl)imidazole. Reaction R07404.
Step 7: 5-Carboxyamino-1-(5-phospho-D-ribosyl)imidazole <=> 1-(5-Phospho-D-ribosyl)-5-amino-4-imidazolecarboxylate (R07405, EC 5.4.99.18). Catalysed by 5-(carboxyamino)imidazole ribonucleotide mutase: purE (RNZ46_09790).
Step 8: 1-(5-Phospho-D-ribosyl)-5-amino-4-imidazolecarboxylate <=> 1-(5'-Phosphoribosyl)-5-amino-4-(N-succinocarboxamide)-imidazole. Reaction R04591.
Step 9: 1-(5'-Phosphoribosyl)-5-amino-4-(N-succinocarboxamide)-imidazole <=> 1-(5'-Phosphoribosyl)-5-amino-4-imidazolecarboxamide. 1-(5'-Phosphoribosyl)-5-amino-4-(N-succinocarboxamide)-imidazole <=> Fumarate + 1-(5'-Phosphoribosyl)-5-amino-4-imidazolecarboxamide (R04559, EC 4.3.2.2). Catalysed by adenylosuccinate lyase: purB (RNZ46_03140).
Step 10: 1-(5'-Phosphoribosyl)-5-amino-4-imidazolecarboxamide => 1-(5'-Phosphoribosyl)-5-formamido-4-imidazolecarboxamide. 10-Formyltetrahydrofolate + 1-(5'-Phosphoribosyl)-5-amino-4-imidazolecarboxamide <=> Tetrahydrofolate + 1-(5'-Phosphoribosyl)-5-formamido-4-imidazolecarboxamide (R04560, EC 2.1.2.3). Catalysed by phosphoribosylaminoimidazolecarboxamide formyltransferase / IMP cyclohydrolase: purH (RNZ46_03410).
Step 11: 1-(5'-Phosphoribosyl)-5-formamido-4-imidazolecarboxamide <=> IMP. IMP + H2O <=> 1-(5'-Phosphoribosyl)-5-formamido-4-imidazolecarboxamide (R01127, EC 3.5.4.10). Catalysed by phosphoribosylaminoimidazolecarboxamide formyltransferase / IMP cyclohydrolase: purH.

[Reaction sequence 2 (genes listed for only part of it)]
Step 1: IMP => Xanthosine 5'-phosphate. IMP + NAD+ + H2O <=> Xanthosine 5'-phosphate + NADH + H+ (R01130, EC 1.1.1.205). Catalysed by IMP dehydrogenase: guaB (RNZ46_11075).
Step 2: Xanthosine 5'-phosphate => GMP. ATP + Xanthosine 5'-phosphate + Ammonia <=> AMP + Diphosphate + GMP (R01230, EC 6.3.5.2). Catalysed by GMP synthase (glutamine-hydrolysing): guaA (RNZ46_02250). Alternatively: ATP + Xanthosine 5'-phosphate + L-Glutamine + H2O <=> AMP + Diphosphate + GMP + L-Glutamate (R01231, EC 6.3.5.2). Catalysed by GMP synthase (glutamine-hydrolysing): guaA.
Step 3: GMP <=> GDP. ATP + GMP <=> ADP + GDP (R00332, EC 2.7.4.8). Catalysed by guanylate kinase: gmk (RNZ46_07960).
Step 4: GDP <=> GTP. Reaction R00330.

[Reaction sequence 3 (genes listed for only part of it)]
Step 1: GMP => Guanosine. GMP + H2O <=> Guanosine + Orthophosphate (R01227, EC 3.1.3.5). Catalysed by 5'/3'-nucleotidase: surE (RNZ46_03750).
Step 2: Guanosine <=> Guanine. Guanosine + Orthophosphate <=> Guanine + alpha-D-Ribose 1-phosphate (R02147, EC 2.4.2.1). Catalysed by purine-nucleoside phosphorylase: RNZ46_04090; purine-nucleoside phosphorylase: deoD (RNZ46_14160).
Step 3: Guanine => Xanthine. Guanine + H2O <=> Xanthine + Ammonia (R01676, EC 3.5.4.3). Catalysed by guanine deaminase: RNZ46_04045.
Step 4: Xanthine => Urate. Reaction R02103 or R02107.

[Further reactions]
* IMP => Inosine. IMP + H2O <=> Inosine + Orthophosphate (R01126, EC 3.1.3.5). Catalysed by 5'/3'-nucleotidase: surE.
* AMP => Adenosine. AMP + H2O <=> Adenosine + Orthophosphate (R00183, EC 3.1.3.5). Catalysed by 5'/3'-nucleotidase: surE.
* Inosine <=> Hypoxanthine. Inosine + Orthophosphate <=> Hypoxanthine + alpha-D-Ribose 1-phosphate (R01863, EC 2.4.2.1). Catalysed by purine-nucleoside phosphorylase: RNZ46_04090; purine-nucleoside phosphorylase: deoD.
* N6-(1,2-Dicarboxyethyl)-AMP => AMP. N6-(1,2-Dicarboxyethyl)-AMP <=> Fumarate + AMP (R01083, EC 4.3.2.2). Catalysed by adenylosuccinate lyase: purB.
* D-Ribose 5-phosphate => 5-Phospho-alpha-D-ribose 1-diphosphate. ATP + D-Ribose 5-phosphate <=> AMP + 5-Phospho-alpha-D-ribose 1-diphosphate (R01049, EC 2.7.6.1). Catalysed by ribose-phosphate pyrophosphokinase: RNZ46_07490.
* Adenine => Hypoxanthine. Adenine + H2O <=> Hypoxanthine + Ammonia (R01244, EC 3.5.4.2). Catalysed by adenine deaminase: ade (RNZ46_13965).
* Adenine <=> Deoxyadenosine. Deoxyadenosine + Orthophosphate <=> Adenine + 2-Deoxy-D-ribose 1-phosphate (R02557, EC 2.4.2.1). Catalysed by purine-nucleoside phosphorylase: RNZ46_04090; purine-nucleoside phosphorylase: deoD.
* Deoxyadenosine => dAMP. ATP + Deoxyadenosine <=> ADP + dAMP (R02089, EC 2.7.1.76). Catalysed by deoxyadenosine/deoxycytidine kinase: RNZ46_09270.
* dAMP <=> Deoxyadenosine. dAMP + H2O <=> Deoxyadenosine + Orthophosphate (R02088, EC 3.1.3.5). Catalysed by 5'/3'-nucleotidase: surE.
* Deoxyinosine <=> Hypoxanthine. Deoxyinosine + Orthophosphate <=> Hypoxanthine + 2-Deoxy-D-ribose 1-phosphate (R02748, EC 2.4.2.1). Catalysed by purine-nucleoside phosphorylase: RNZ46_04090; purine-nucleoside phosphorylase: deoD.
* Adenosine <=> Adenine. Adenosine + Orthophosphate <=> Adenine + alpha-D-Ribose 1-phosphate (R01561, EC 2.4.2.1). Catalysed by purine-nucleoside phosphorylase: RNZ46_04090; purine-nucleoside phosphorylase: deoD.
* Xanthosine 5'-phosphate => Xanthosine. Xanthosine 5'-phosphate + H2O <=> Xanthosine + Orthophosphate (R02719, EC 3.1.3.5). Catalysed by 5'/3'-nucleotidase: surE.
* Xanthosine <=> Xanthine. Xanthosine + Orthophosphate <=> Xanthine + alpha-D-Ribose 1-phosphate (R02297, EC 2.4.2.1). Catalysed by purine-nucleoside phosphorylase: RNZ46_04090; purine-nucleoside phosphorylase: deoD.
* Urea => HCO3- + Ammonia. Urea + 2 H2O <=> HCO3- + 2 Ammonia (R13420, EC 3.5.1.5). Catalysed by urease subunit alpha: ureC (RNZ46_04685); urease subunit gamma: ureA (RNZ46_04695).
* ADP => dADP. dADP + Thioredoxin disulfide + H2O <=> Thioredoxin + ADP (R02017, EC 1.17.4.1). Catalysed by ribonucleoside-diphosphate reductase alpha chain: RNZ46_08305, RNZ46_09865; ribonucleoside-diphosphate reductase beta chain: RNZ46_08300.
* GDP => dGDP. dGDP + Thioredoxin disulfide + H2O <=> GDP + Thioredoxin (R02019, EC 1.17.4.1). Catalysed by ribonucleoside-diphosphate reductase alpha chain: RNZ46_08305, RNZ46_09865; ribonucleoside-diphosphate reductase beta chain: RNZ46_08300.
* dGMP <=> Deoxyguanosine. dGMP + H2O <=> Deoxyguanosine + Orthophosphate (R01968, EC 3.1.3.5). Catalysed by 5'/3'-nucleotidase: surE.
* dGMP <=> dGDP. ATP + dGMP <=> ADP + dGDP (R02090, EC 2.7.4.8). Catalysed by guanylate kinase: gmk.
* N6-Succino-2-amino-2'-deoxyadenylate => dZMP. N6-Succino-2-amino-2'-deoxyadenylate <=> dZMP + Fumarate (R12851, EC 4.3.2.2). Catalysed by adenylosuccinate lyase: purB.
* dZMP => dZDP. dZMP + ATP <=> dZDP + ADP (R12852, EC 2.7.4.8). Catalysed by guanylate kinase: gmk.
* Deoxyguanosine <=> Guanine. Deoxyguanosine + Orthophosphate <=> Guanine + 2-Deoxy-D-ribose 1-phosphate (R01969, EC 2.4.2.1). Catalysed by purine-nucleoside phosphorylase: RNZ46_04090; purine-nucleoside phosphorylase: deoD.
* 3'-AMP => Adenosine. 3'-AMP + H2O <=> Adenosine + Orthophosphate (R01562, EC 3.1.3.6). Catalysed by 5'/3'-nucleotidase: surE.
* Guanosine 3'-phosphate => Guanosine. Guanosine 3'-phosphate + H2O <=> Guanosine + Orthophosphate (R02148, EC 3.1.3.6). Catalysed by 5'/3'-nucleotidase: surE.
* Sulfate => Adenylyl sulfate. ATP + Sulfate <=> Diphosphate + Adenylyl sulfate (R00529, EC 2.7.7.4). Catalysed by sulfate adenylyltransferase subunit 1: RNZ46_04355; sulfate adenylyltransferase subunit 2: cysD (RNZ46_04360).

Name of this pathway: Purine metabolism - Hwangdonia lutea
KEGG pathway hws00230
Class: Metabolism > Nucleotide metabolism

[Modules complete in this genome]
* De novo purine biosynthesis, PRPP + glutamine => IMP (M00048)
* Adenine ribonucleotide biosynthesis, IMP => ADP,ATP (M00049)
* PRPP biosynthesis, ribose-5P => PRPP (M00005)
